# Caprolactam degradation - Streptomyces hundungensis
KEGG pathway shun00930
Organism: Streptomyces hundungensis (Prokaryotes > Bacteria > Actinomycetota > Streptomyces)
Derived from the reference map by orthology, which does not show that the pathway is active here.
Class: Metabolism > Xenobiotics biodegradation and metabolism

## Reactions
- Adipate semialdehyde => Adipate. Adipate semialdehyde + NADP+ + H2O <=> Adipate + NADPH + H+ (R05099, EC 1.2.1.4). Catalysed by NADP-dependent aldehyde dehydrogenase: aldH (DWB77_05847).
- 5-Carboxy-2-pentenoyl-CoA => (3S)-3-Hydroxyadipyl-CoA. 5-Carboxy-2-pentenoyl-CoA + H2O <=> (3S)-3-Hydroxyadipyl-CoA (R06942, EC 4.2.1.17). Catalysed by enoyl-CoA hydratase: crt_1 (DWB77_02439); 3-hydroxyacyl-CoA dehydrogenase / enoyl-CoA hydratase / 3-hydroxybutyryl-CoA epimerase: fadJ_1 (DWB77_01436).
- (3S)-3-Hydroxyadipyl-CoA => 3-Oxoadipyl-CoA. (3S)-3-Hydroxyadipyl-CoA + NAD+ <=> 3-Oxoadipyl-CoA + NADH + H+ (R06941, EC 1.1.1.35). Catalysed by 3-hydroxyacyl-CoA dehydrogenase / enoyl-CoA hydratase / 3-hydroxybutyryl-CoA epimerase: fadJ_1.

## Compounds on the reference map, across all species
Cyclohexanone; Cyclohexylamine; Cyclohexanol; 2-Hydroxycyclohexan-1-one; N-(6-Aminohexanoyl)-6-aminohexanoate; epsilon-Caprolactone; 3-Oxoadipyl-CoA; 6-Aminohexanoate; Cyclohexylsulfamate; 6-Hydroxyhexan-6-olide; trans-1,2-Cyclohexanediol; 1,8-Diazacyclotetradecane-2,9-dione; Adipate semialdehyde; 6-Hydroxyhexanoic acid; Adipate; Cyclohexane-1,2-dione; epsilon-Caprolactam; Cyclohexane; N-Cyclohexylformamide; Cyclohexyl isocyanide; cis-1,2-Cyclohexanediol; Adipyl-CoA; 5-Carboxy-2-pentenoyl-CoA; (3S)-3-Hydroxyadipyl-CoA; [N-(6-Aminohexanoyl)]n; 6-Aminohexanoate cyclic oligomer

## Related pathways
- Benzoate degradation
